One subsystem of EMBL GEMs Arthrobacter nitrophenolicus SJCon, a genome-scale metabolic model of Arthrobacter nitrophenolicus SJCon: 103 reactions and 28 genes.
The model file names no subsystems; reactions are grouped by the subsystem or pathway that their identifiers have in BiGG, VMH, KEGG or MetaCyc, so a group may be only a fragment of its pathway.

reaction | equation | compartment | EC | gene rule | PMID
3-oxoacyl-[acyl-carrier-protein] reductase (n-C4:0) | Acetoacetyl-ACP + H+ + NADPH <-> (3R)-3-Hydroxyacyl-[acyl-carrier protein] + NADP+ | cytosol | 1.1.1.100 | WP_009356733.1 or WP_009357466.1 or WP_009357986.1 or WP_009358560.1 or WP_009359478.1 or WP_009359532.1 | -
3-hydroxyacyl-[acyl-carrier-protein] dehydratase (n-C4:0) | (3R)-3-Hydroxyacyl-[acyl-carrier protein] -> But-2-enoyl-[acyl-carrier protein] + H2O | cytosol | 4.2.1.58 | - | -
Enoyl-[acyl-carrier-protein] reductase (NADH) (n-C4:0) | But-2-enoyl-[acyl-carrier protein] + H+ + NADH -> Butyryl-ACP (n-C4:0ACP) + NAD+ | cytosol | 2.3.1.- | - | -
3-oxoacyl-[acyl-carrier-protein] synthase (n-C6:0) | Butyryl-ACP (n-C4:0ACP) + H+ + Malonyl-[acyl-carrier protein] -> 3-Oxohexanoyl-[acyl-carrier protein] + Acyl carrier protein + CO2 | cytosol | 2.3.1.86 | WP_009359313.1 | -
3-oxoacyl-[acyl-carrier-protein] reductase (n-C6:0) | 3-Oxohexanoyl-[acyl-carrier protein] + H+ + NADPH <-> (R)-3-Hydroxyhexanoyl-[acyl-carrier protein] + NADP+ | cytosol | 2.3.1.86 | WP_009356733.1 or WP_009357466.1 or WP_009357986.1 or WP_009358560.1 or WP_009359478.1 or WP_009359532.1 | -
3-hydroxyacyl-[acyl-carrier-protein] dehydratase (n-C6:0) | (R)-3-Hydroxyhexanoyl-[acyl-carrier protein] -> H2O + Trans-Hex-2-enoyl-[acyl-carrier protein] | cytosol | 4.2.1.59 | - | -
Enoyl-[acyl-carrier-protein] reductase (NADH) (n-C6:0) | H+ + NADH + Trans-Hex-2-enoyl-[acyl-carrier protein] -> Hexanoyl-ACP (n-C6:0ACP) + NAD+ | cytosol | 2.3.1.- | - | -
3-oxoacyl-[acyl-carrier-protein] synthase (n-C8:0) | H+ + Hexanoyl-ACP (n-C6:0ACP) + Malonyl-[acyl-carrier protein] -> 3-Oxooctanoyl-[acyl-carrier protein] + Acyl carrier protein + CO2 | cytosol | 2.3.1.86 | WP_009359313.1 | -
3-oxoacyl-[acyl-carrier-protein] reductase (n-C8:0) | 3-Oxooctanoyl-[acyl-carrier protein] + H+ + NADPH <-> (R)-3-Hydroxyoctanoyl-[acyl-carrier protein] + NADP+ | cytosol | 2.3.1.86 | WP_009356733.1 or WP_009357466.1 or WP_009357986.1 or WP_009358560.1 or WP_009359478.1 or WP_009359532.1 | -
Acyl-[acyl-carrier-protein] synthetase (n-C14:0) | Acyl carrier protein + ATP + Tetradecanoate (n-C14:0) -> AMP + Myristoyl-ACP (n-C14:0ACP) + Diphosphate | cytosol | 6.2.1.20 | WP_009359605.1 | -
3-oxoacyl-[acyl-carrier-protein] synthase (n-C16:0) | H+ + Malonyl-[acyl-carrier protein] + Myristoyl-ACP (n-C14:0ACP) -> 3-Oxohexadecanoyl-[acyl-carrier protein] + Acyl carrier protein + CO2 | cytosol | 2.3.1.86 | WP_009359313.1 | -
3-oxoacyl-[acyl-carrier-protein] reductase (n-C16:0) | 3-Oxohexadecanoyl-[acyl-carrier protein] + H+ + NADPH <-> R-3-hydroxypalmitoyl-[acyl-carrier protein] + NADP+ | cytosol | 2.3.1.86 | WP_009356733.1 or WP_009357466.1 or WP_009357986.1 or WP_009358560.1 or WP_009359478.1 or WP_009359532.1 | -
3-hydroxyacyl-[acyl-carrier-protein] dehydratase (n-C16:0) | R-3-hydroxypalmitoyl-[acyl-carrier protein] -> H2O + Trans-Hexadec-2-enoyl-[acyl-carrier protein] | cytosol | 4.2.1.59 | - | -
Enoyl-[acyl-carrier-protein] reductase (NADPH) (n-C16:0) | H+ + NADPH + Trans-Hexadec-2-enoyl-[acyl-carrier protein] -> NADP+ + Palmitoyl-ACP (n-C16:0ACP) | cytosol | 1.3.1.10 | - | -
3-oxoacyl-[acyl-carrier-protein] synthase (n-C18:0) | H+ + Malonyl-[acyl-carrier protein] + Palmitoyl-ACP (n-C16:0ACP) -> 3-Oxooctadecanoyl-[acyl-carrier protein] + Acyl carrier protein + CO2 | cytosol | 2.3.1.41 | WP_009359313.1 | -
3-oxoacyl-[acyl-carrier-protein] reductase (n-C18:0) | 3-Oxooctadecanoyl-[acyl-carrier protein] + H+ + NADPH <-> (R)-3-Hydroxyoctadecanoyl-[acyl-carrier protein] + NADP+ | cytosol | 1.1.1.100 | WP_009356733.1 or WP_009357466.1 or WP_009357986.1 or WP_009358560.1 or WP_009359478.1 or WP_009359532.1 | -
3-hydroxyacyl-[acyl-carrier-protein] dehydratase (n-C18:0) | (R)-3-Hydroxyoctadecanoyl-[acyl-carrier protein] -> H2O + Trans-octadec-2-enoyl-[acyl-carrier protein] | cytosol | 4.2.1.61 | - | -
Enoyl-[acyl-carrier-protein] reductase (NADH) (n-C18:0) | H+ + NADH + Trans-octadec-2-enoyl-[acyl-carrier protein] -> NAD+ + Octadecanoyl-ACP (n-C18:0ACP) | cytosol | 1.3.1.9 | - | -
Acyl-[acyl-carrier-protein] synthetase  (n-C14:1) | Acyl carrier protein + ATP + Tetradecenoate (n-C14:1) -> AMP + Diphosphate + Cis-tetradec-7-enoyl-[acyl-carrier protein] (n-C14:1) | cytosol | 6.2.1.20 | WP_009359605.1 | -
3-oxoacyl-[acyl-carrier-protein] synthase (n-C16:1) | H+ + Malonyl-[acyl-carrier protein] + Cis-tetradec-7-enoyl-[acyl-carrier protein] (n-C14:1) -> 3-oxo-cis-palm-9-eoyl-[acyl-carrier protein] + Acyl carrier protein + CO2 | cytosol | 2.3.1.41 | WP_009359313.1 | -
3-oxoacyl-[acyl-carrier-protein] reductase (n-C16:1) | 3-oxo-cis-palm-9-eoyl-[acyl-carrier protein] + H+ + NADPH -> (R)-3-hydroxy-cis-palm-9-eoyl-[acyl-carrier protein] + NADP+ | cytosol | 1.1.1.100 | WP_009356733.1 or WP_009357466.1 or WP_009357986.1 or WP_009358560.1 or WP_009359478.1 or WP_009359532.1 | -
3-hydroxyacyl-[acyl-carrier-protein] dehydratase (n-C16:1) | (R)-3-hydroxy-cis-palm-9-eoyl-[acyl-carrier protein] -> H2O + Trans-3-cis-9-palmitoleoyl-[acyl-carrier protein] | cytosol | 4.2.1.61 | - | -
Enoyl-[acyl-carrier-protein] reductase (NADH) (n-C16:1) | H+ + NADH + Trans-3-cis-9-palmitoleoyl-[acyl-carrier protein] -> Cis-hexadec-9-enoyl-[acyl-carrier protein] (n-C16:1) + NAD+ | cytosol | 1.3.1.9 | - | -
3-oxoacyl-[acyl-carrier-protein] synthase (n-C18:1) | H+ + Cis-hexadec-9-enoyl-[acyl-carrier protein] (n-C16:1) + Malonyl-[acyl-carrier protein] -> 3-oxo-cis-vacc-11-enoyl-[acyl-carrier protein] + Acyl carrier protein + CO2 | cytosol | 2.3.1.179 | WP_009359313.1 | -
3-oxoacyl-[acyl-carrier-protein] reductase (n-C18:1) | 3-oxo-cis-vacc-11-enoyl-[acyl-carrier protein] + H+ + NADPH -> (R)-3-hydroxy-cis-vacc-11-enoyl-[acyl-carrier protein] + NADP+ | cytosol | 1.1.1.100 | WP_009356733.1 or WP_009357466.1 or WP_009357986.1 or WP_009358560.1 or WP_009359478.1 or WP_009359532.1 | -
3-hydroxyacyl-[acyl-carrier-protein] dehydratase (n-C18:1) | (R)-3-hydroxy-cis-vacc-11-enoyl-[acyl-carrier protein] -> H2O + Trans-3-cis-11-vacceoyl-[acyl-carrier protein] | cytosol | 4.2.1.61 | - | -
Enoyl-[acyl-carrier-protein] reductase (NADH) (n-C18:1) | H+ + NADH + Trans-3-cis-11-vacceoyl-[acyl-carrier protein] -> NAD+ + Cis-octadec-11-enoyl-[acyl-carrier protein] (n-C18:1) | cytosol | 1.3.1.9 | - | -
Acyl-[acyl-carrier-protein] synthetase  (n-C16:0) | Acyl carrier protein + ATP + Hexadecanoate (n-C16:0) -> AMP + Palmitoyl-ACP (n-C16:0ACP) + Diphosphate | cytosol | 6.2.1.20 | WP_009359605.1 | -
Acyl-[acyl-carrier-protein] synthetase  (n-C16:1) | Acyl carrier protein + ATP + Hexadecenoate (n-C16:1) -> AMP + Cis-hexadec-9-enoyl-[acyl-carrier protein] (n-C16:1) + Diphosphate | cytosol | - | WP_009359605.1 | -
Acyl-[acyl-carrier-protein] synthetase  (n-C18:0) | Acyl carrier protein + ATP + Octadecanoate (n-C18:0) -> AMP + Octadecanoyl-ACP (n-C18:0ACP) + Diphosphate | cytosol | 6.2.1.20 | WP_009359605.1 | -
Acyl-[acyl-carrier-protein] synthetase  (n-C12:0) | Acyl carrier protein + ATP + Dodecanoate (n-C12:0) -> AMP + Dodecanoyl-ACP (n-C12:0ACP) + Diphosphate | cytosol | 6.2.1. | WP_009359605.1 | -
3-oxoacyl-[acyl-carrier-protein] synthase (n-C14:0) | Dodecanoyl-ACP (n-C12:0ACP) + H+ + Malonyl-[acyl-carrier protein] -> 3-Oxotetradecanoyl-[acyl-carrier protein] + Acyl carrier protein + CO2 | cytosol | 2.3.1.86 | WP_009359313.1 | -
3-oxoacyl-[acyl-carrier-protein] reductase (n-C14:0) | 3-Oxotetradecanoyl-[acyl-carrier protein] + H+ + NADPH <-> (R)-3-Hydroxytetradecanoyl-[acyl-carrier protein] + NADP+ | cytosol | 2.3.1.86 | WP_009356733.1 or WP_009357466.1 or WP_009357986.1 or WP_009358560.1 or WP_009359478.1 or WP_009359532.1 | -
Acyl-[acyl-carrier-protein] synthetase  (n-C10:0) | Acyl carrier protein + ATP + Decanoate (n-C10:0) -> AMP + Decanoyl-ACP (n-C10:0ACP) + Diphosphate | cytosol | 6.2.1.20 | WP_009359605.1 | -
3-oxoacyl-[acyl-carrier-protein] synthase (n-C12:0) | Decanoyl-ACP (n-C10:0ACP) + H+ + Malonyl-[acyl-carrier protein] -> 3-Oxododecanoyl-[acyl-carrier protein] + Acyl carrier protein + CO2 | cytosol | 2.3.1.86 | WP_009359313.1 | -
3-oxoacyl-[acyl-carrier-protein] reductase (n-C12:0) | 3-Oxododecanoyl-[acyl-carrier protein] + H+ + NADPH <-> (R)-3-Hydroxydodecanoyl-[acyl-carrier protein] + NADP+ | cytosol | 2.3.1.86 | WP_009356733.1 or WP_009357466.1 or WP_009357986.1 or WP_009358560.1 or WP_009359478.1 or WP_009359532.1 | -
Acyl-[acyl-carrier-protein] synthetase  (n-C8:0) | Acyl carrier protein + ATP + Octanoate (n-C8:0) -> AMP + Octanoyl-ACP (n-C8:0ACP) + Diphosphate | cytosol | 6.2.1. | WP_009359605.1 | -
3-oxoacyl-[acyl-carrier-protein] synthase (n-C10:0) | H+ + Malonyl-[acyl-carrier protein] + Octanoyl-ACP (n-C8:0ACP) -> 3-Oxodecanoyl-[acyl-carrier protein] + Acyl carrier protein + CO2 | cytosol | 2.3.1.86 | WP_009359313.1 | -
3-oxoacyl-[acyl-carrier-protein] reductase (n-C10:0) | 3-Oxodecanoyl-[acyl-carrier protein] + H+ + NADPH <-> (R)-3-Hydroxydecanoyl-[acyl-carrier protein] + NADP+ | cytosol | 2.3.1.86 | WP_009356733.1 or WP_009357466.1 or WP_009357986.1 or WP_009358560.1 or WP_009359478.1 or WP_009359532.1 | -
3-hydroxyacyl-[acyl-carrier-protein] dehydratase (n-C10:0) | (R)-3-Hydroxydecanoyl-[acyl-carrier protein] -> H2O + Trans-Dec-2-enoyl-[acyl-carrier protein] | cytosol | 4.2.1.59 | - | -
Trans-2-decenoyl-ACP isomerase | Trans-Dec-2-enoyl-[acyl-carrier protein] <-> Cis-dec-3-enoyl-[acyl-carrier protein] (n-C10:1) | cytosol | - | - | -
3-oxoacyl-[acyl-carrier-protein] synthase (n-C12:1) | Cis-dec-3-enoyl-[acyl-carrier protein] (n-C10:1) + H+ + Malonyl-[acyl-carrier protein] -> 3-oxo-cis-dodec-5-enoyl-[acyl-carrier protein] + Acyl carrier protein + CO2 | cytosol | 2.3.1.41 | WP_009359313.1 | -
3-oxoacyl-[acyl-carrier-protein] reductase (n-C12:1) | 3-oxo-cis-dodec-5-enoyl-[acyl-carrier protein] + H+ + NADPH -> (R)-3-hydroxy-cis-dodec-5-enoyl-[acyl-carrier protein] + NADP+ | cytosol | 1.1.1.100 | WP_009356733.1 or WP_009357466.1 or WP_009357986.1 or WP_009358560.1 or WP_009359478.1 or WP_009359532.1 | -
3-hydroxyacyl-[acyl-carrier-protein] dehydratase (n-C12:1) | (R)-3-hydroxy-cis-dodec-5-enoyl-[acyl-carrier protein] -> H2O + Trans-3-cis-5-dodecenoyl-[acyl-carrier protein] | cytosol | 4.2.1.61 | - | -
Enoyl-[acyl-carrier-protein] reductase (NADH) (n-C12:1) | H+ + NADH + Trans-3-cis-5-dodecenoyl-[acyl-carrier protein] -> Cis-dodec-5-enoyl-[acyl-carrier protein] (n-C12:1) + NAD+ | cytosol | 1.3.1.9 | - | -
3-oxoacyl-[acyl-carrier-protein] synthase (n-C14:1) | Cis-dodec-5-enoyl-[acyl-carrier protein] (n-C12:1) + H+ + Malonyl-[acyl-carrier protein] -> 3-oxo-cis-myristol-7-eoyl-[acyl-carrier protein] + Acyl carrier protein + CO2 | cytosol | 2.3.1.41 | WP_009359313.1 | -
3-oxoacyl-[acyl-carrier-protein] reductase (n-C14:1) | 3-oxo-cis-myristol-7-eoyl-[acyl-carrier protein] + H+ + NADPH -> (R)-3-hydroxy-cis-myristol-7-eoyl-[acyl-carrier protein] + NADP+ | cytosol | 1.1.1.100 | WP_009356733.1 or WP_009357466.1 or WP_009357986.1 or WP_009358560.1 or WP_009359478.1 or WP_009359532.1 | -
3-hydroxyacyl-[acyl-carrier-protein] dehydratase (n-C14:1) | (R)-3-hydroxy-cis-myristol-7-eoyl-[acyl-carrier protein] -> H2O + Trans-3-cis-7-myristoleoyl-[acyl-carrier protein] | cytosol | 4.2.1.61 | - | -
Enoyl-[acyl-carrier-protein] reductase (NADPH) (n-C14:1) | H+ + NADPH + Trans-3-cis-7-myristoleoyl-[acyl-carrier protein] -> NADP+ + Cis-tetradec-7-enoyl-[acyl-carrier protein] (n-C14:1) | cytosol | 1.3.1.10 | - | -
D-alanine-D-alanine ligase (reversible) | 2 D-Alanine + ATP <-> ADP + D-Alanyl-D-alanine + H+ + Phosphate | cytosol | 6.3.2.4 | WP_009356557.1 | -
UDP-N-acetylmuramoyl-L-alanyl-D-glutamyl-meso-2,6-diaminopimeloyl-D-alanyl-D-alanine synthetase | D-Alanyl-D-alanine + ATP + UDP-N-acetylmuramoyl-L-alanyl-D-gamma-glutamyl-meso-2,6-diaminopimelate -> ADP + H+ + Phosphate + UDP-N-acetylmuramoyl-L-alanyl-D-glutamyl-meso-2,6-diaminopimeloyl-D-alanyl-D-alanine | cytosol | 6.3.2.10 | - | -
Phospho-N-acetylmuramoyl-pentapeptide-transferase (meso-2,6-diaminopimelate) | Undecaprenyl phosphate + UDP-N-acetylmuramoyl-L-alanyl-D-glutamyl-meso-2,6-diaminopimeloyl-D-alanyl-D-alanine -> Undecaprenyl-diphospho-N-acetylmuramoyl-L-alanyl-D-glutamyl-meso-2,6-diaminopimeloyl-D-alanyl-D-alanine + UMP | cytosol | 2.7.8.13 | WP_035753192.1 | -
UDP-N-acetylglucosamine-N-acetylmuramyl-(pentapeptide)pyrophosphoryl-undecaprenol N-acetylglucosamine transferase | UDP-N-acetyl-D-glucosamine + Undecaprenyl-diphospho-N-acetylmuramoyl-L-alanyl-D-glutamyl-meso-2,6-diaminopimeloyl-D-alanyl-D-alanine -> H+ + Undecaprenyl-diphospho-N-acetylmuramoyl-(N-acetylglucosamine)-L-ala-D-glu-meso-2,6-diaminopimeloyl-D-ala-D-ala + UDP | cytosol | 2.4.1.227 | WP_009358619.1 | -
Ethanolamine ammonia-lyase | Ethanolamine -> Acetaldehyde + Ammonium | cytosol | 4.3.1.7 | - | -
Fatty-acid-CoA ligase (decanoate transport via vectoral Co-A coupling) | ATP [cytosol] + CoA [cytosol] + Decanoate (n-C10:0) [periplasm] + H+ [periplasm] -> AMP [cytosol] + Decanoyl-CoA (n-C10:0CoA) [cytosol] + H+ [cytosol] + Diphosphate [cytosol] | several | - | WP_009357159.1 | -
Fatty-acid-CoA thioesterase (decanoate) | Decanoyl-CoA (n-C10:0CoA) + H2O -> CoA + Decanoate (n-C10:0) + H+ | cytosol | 3.1.2.2 | - | -
Fatty-acid-CoA ligase (dodecanoate transport via vectoral Co-A coupling) | ATP [cytosol] + CoA [cytosol] + Dodecanoate (n-C12:0) [periplasm] + H+ [periplasm] -> AMP [cytosol] + Dodecanoyl-CoA (n-C12:0CoA) [cytosol] + H+ [cytosol] + Diphosphate [cytosol] | several | - | WP_009357159.1 | -
Fatty-acid-CoA ligase (tetradecanoate transport via vectoral Co-A coupling) | ATP [cytosol] + CoA [cytosol] + H+ [periplasm] + Tetradecanoate (n-C14:0) [periplasm] -> AMP [cytosol] + H+ [cytosol] + Diphosphate [cytosol] + Tetradecanoyl-CoA (n-C14:0CoA) [cytosol] | several | - | WP_009357159.1 | -
Fatty-acid-CoA thioesterase (tetradecanoate) | H2O + Tetradecanoyl-CoA (n-C14:0CoA) -> CoA + H+ + Tetradecanoate (n-C14:0) | cytosol | 3.1.2.2 | WP_009357076.1 | -
Fatty-acid-CoA ligase (tetradecenoate transport via vectoral Co-A coupling) | ATP [cytosol] + CoA [cytosol] + H+ [periplasm] + Tetradecenoate (n-C14:1) [periplasm] -> AMP [cytosol] + H+ [cytosol] + Diphosphate [cytosol] + Tetradecenoyl-CoA (n-C14:1CoA) [cytosol] | several | - | WP_009357159.1 | -
Fatty-acid-CoA thioesterase (tetradecenoate) | H2O + Tetradecenoyl-CoA (n-C14:1CoA) -> CoA + H+ + Tetradecenoate (n-C14:1) | cytosol | - | - | -
Fatty-acid-CoA ligase (hexadecanoate transport via vectoral Co-A coupling) | ATP [cytosol] + CoA [cytosol] + H+ [periplasm] + Hexadecanoate (n-C16:0) [periplasm] -> AMP [cytosol] + H+ [cytosol] + Palmitoyl-CoA (n-C16:0CoA) [cytosol] + Diphosphate [cytosol] | several | - | WP_009357159.1 | -
Fatty-acid-CoA thioesterase (hexadecanoate) | H2O + Palmitoyl-CoA (n-C16:0CoA) -> CoA + H+ + Hexadecanoate (n-C16:0) | cytosol | 3.1.2.22 | WP_009357076.1 | -
Fatty-acid-CoA ligase (hexadecenoate transport via vectoral Co-A coupling) | ATP [cytosol] + CoA [cytosol] + H+ [periplasm] + Hexadecenoate (n-C16:1) [periplasm] -> AMP [cytosol] + H+ [cytosol] + Hexadecenoyl-CoA (n-C16:1CoA) [cytosol] + Diphosphate [cytosol] | several | - | WP_009357159.1 | -
Fatty-acid-CoA thioesterase (hexadecenoate) | H2O + Hexadecenoyl-CoA (n-C16:1CoA) -> CoA + H+ + Hexadecenoate (n-C16:1) | cytosol | - | WP_009357076.1 | -
Fatty-acid-CoA ligase (octadecanoate transport via vectoral Co-A coupling) | ATP [cytosol] + CoA [cytosol] + H+ [periplasm] + Octadecanoate (n-C18:0) [periplasm] -> AMP [cytosol] + H+ [cytosol] + Diphosphate [cytosol] + Stearoyl-CoA (n-C18:0CoA) [cytosol] | several | - | WP_009357159.1 | -
Fatty-acid-CoA ligase (octadecenoate transport via vectoral Co-A coupling) | ATP [cytosol] + CoA [cytosol] + H+ [periplasm] + Octadecenoate (n-C18:1) [periplasm] -> AMP [cytosol] + H+ [cytosol] + Octadecenoyl-CoA (n-C18:1CoA) [cytosol] + Diphosphate [cytosol] | several | - | WP_009357159.1 | -
Fatty-acid-CoA ligase (hexanoate transport via vectoral Co-A coupling) | ATP [cytosol] + CoA [cytosol] + H+ [periplasm] + Hexanoate (n-C6:0) [periplasm] -> AMP [cytosol] + H+ [cytosol] + Hexanoyl-CoA (n-C6:0CoA) [cytosol] + Diphosphate [cytosol] | several | - | WP_009357159.1 | -
Fatty-acid-CoA ligase (octanoate transport via vectoral Co-A coupling) | ATP [cytosol] + CoA [cytosol] + H+ [periplasm] + Octanoate (n-C8:0) [periplasm] -> AMP [cytosol] + H+ [cytosol] + Octanoyl-CoA (n-C8:0CoA) [cytosol] + Diphosphate [cytosol] | several | - | WP_009357159.1 | -
Fatty-acid-CoA thioesterase (octanoate) | H2O + Octanoyl-CoA (n-C8:0CoA) -> CoA + H+ + Octanoate (n-C8:0) | cytosol | - | - | -
Glucosamine-1-phosphate N-acetyltransferase | Acetyl-CoA + D-Glucosamine 1-phosphate -> N-Acetyl-D-glucosamine 1-phosphate + CoA + H+ | cytosol | 2.3.1.157 | WP_009356260.1 | -
UDP-N-acetylglucosamine diphosphorylase | N-Acetyl-D-glucosamine 1-phosphate + H+ + UTP -> Diphosphate + UDP-N-acetyl-D-glucosamine | cytosol | 2.7.7.23 | WP_009356260.1 | -
UDP-N-acetylglucosamine 1-carboxyvinyltransferase | Phosphoenolpyruvate + UDP-N-acetyl-D-glucosamine -> Phosphate + UDP-N-acetyl-3-O-(1-carboxyvinyl)-D-glucosamine | cytosol | 2.5.1.7 | WP_009357406.1 | -
UDP-N-acetylenolpyruvoylglucosamine reductase | H+ + NADPH + UDP-N-acetyl-3-O-(1-carboxyvinyl)-D-glucosamine -> NADP+ + UDP-N-acetylmuramate | cytosol | 1.3.1.98 | - | -
UDP-N-acetylmuramoyl-L-alanine synthetase | L-Alanine + ATP + UDP-N-acetylmuramate -> ADP + H+ + Phosphate + UDP-N-acetylmuramoyl-L-alanine | cytosol | 6.3.2.8 | WP_009358620.1 | -
UDP-N-acetylmuramoyl-L-alanyl-D-glutamate synthetase | ATP + D-Glutamate + UDP-N-acetylmuramoyl-L-alanine -> ADP + H+ + Phosphate + UDP-N-acetylmuramoyl-L-alanyl-D-glutamate | cytosol | 6.3.2.9 | - | -
UDP-N-acetylmuramoyl-L-alanyl-D-glutamyl-meso-2,6-diaminopimelate synthetase | Meso-2,6-Diaminoheptanedioate + ATP + UDP-N-acetylmuramoyl-L-alanyl-D-glutamate -> ADP + H+ + Phosphate + UDP-N-acetylmuramoyl-L-alanyl-D-gamma-glutamyl-meso-2,6-diaminopimelate | cytosol | 6.3.2.13 | WP_035752349.1 | -
Alpha-D-glucose cytidylyltransferase | CTP + D-Glucose 1-phosphate + H+ <-> Diphosphate + CDP-glucose | cytosol | 2.7.7.33 | - | -
CDP glucose 4 6 dehydratase | CDP-glucose -> H2O + CDP-4-dehydro-6-deoxy-D-glucose | cytosol | 4.2.1.45 | - | -
CDP 4 dehydro 6 deoxyglucose reductase | H+ + NADH + CDP-4-dehydro-6-deoxy-D-glucose -> H2O + NAD+ + CDP-4-dehydro-3-6-dideoxy-D-glucose | cytosol | - | - | -
CDP abequose synthase | H+ + NADH + CDP-4-dehydro-3-6-dideoxy-D-glucose -> NAD+ + CDP-abequose | cytosol | - | - | -
Abequosyl transferase | CDP-abequose + Undecaprenyl diphosphate galactose-rhamnose-mannose -> CDP + H+ + Undecaprenyl diphosphate galactose-rhamnose-mannose-abequose | cytosol | - | - | -
O-antigen Acetyl-Transferase | Acetyl-CoA + Undecaprenyl diphosphate galactose-rhamnose-mannose-abequose -> CoA + Undecaprenyl diphosphate galactose-rhamnose-mannose-abequose-acetyl | cytosol | - | - | -
Glucose-1-phosphate thymidylyltransferase | DTTP + D-Glucose 1-phosphate + H+ -> DTDPglucose + Diphosphate | cytosol | 2.7.7.24 | - | -
DTDPglucose 4,6-dehydratase | DTDPglucose -> DTDP-4-dehydro-6-deoxy-D-glucose + H2O | cytosol | 4.2.1.46 | WP_009356853.1 | -
DTDP-4-dehydrorhamnose 3,5-epimerase | DTDP-4-dehydro-6-deoxy-D-glucose -> DTDP-4-dehydro-6-deoxy-L-mannose | cytosol | 5.1.3.13 | - | -
DTDP-4-dehydrorhamnose reductase | DTDP-4-dehydro-6-deoxy-L-mannose + H+ + NADPH -> DTDP-L-rhamnose + NADP+ | cytosol | 1.1.1.133 | WP_009356852.1 | -
Rhamnosyl transferase | DTDP-L-rhamnose + Undecaprenyl diphosphate galactose -> DTDP + H+ + Undecaprenyl diphosphate galactose-rhamnose | cytosol | - | - | -
Mannosyl transferase | GDP-D-mannose + Undecaprenyl diphosphate galactose-rhamnose -> GDP + H+ + Undecaprenyl diphosphate galactose-rhamnose-mannose | cytosol | - | - | -
UTP-glucose-1-phosphate uridylyltransferase (irreversible) | D-Glucose 1-phosphate + H+ + UTP -> Diphosphate + UDPglucose | cytosol | 2.7.7.9 | WP_035751710.1 or WP_035752108.1 | -
UDPglucose 6-dehydrogenase | H2O + 2 NAD+ + UDPglucose -> 3 H+ + 2 NADH + UDP-D-glucuronate | cytosol | 1.1.1.22 | WP_083874986.1 | -
Glutamine-fructose-6-phosphate transaminase | D-Fructose 6-phosphate + L-Glutamine -> D-Glucosamine 6-phosphate + L-Glutamate | cytosol | 2.6.1.16 | WP_009359616.1 or WP_035752118.1 | -
Phosphoglucosamine mutase | D-Glucosamine 1-phosphate <-> D-Glucosamine 6-phosphate | cytosol | 5.4.2.10 | - | -
Glutamate racemase | D-Glutamate <-> L-Glutamate | cytosol | 5.1.1.3 | WP_009356511.1 | -
Mannose-1-phosphate guanylyltransferase (GDP) | GDP + H+ + D-Mannose 1-phosphate -> GDP-D-mannose + Phosphate | cytosol | 2.7.7.22 | - | -
Myo-inositol 1-phosphatase | H2O + 1D-myo-Inositol 1-phosphate -> Myo-Inositol + Phosphate | cytosol | 3.1.3.25 | WP_009359462.1 | -
Murein polymerizing transglycosylase | 2 Undecaprenyl-diphospho-N-acetylmuramoyl-(N-acetylglucosamine)-L-ala-D-glu-meso-2,6-diaminopimeloyl-D-ala-D-ala -> 2 H+ + Two linked disacharide pentapeptide murein units (uncrosslinked, middle of chain) + 2 Undecaprenyl diphosphate | extracellular space | - | WP_009358346.1 | -
Murein crosslinking transpeptidase 1A:(A2pm->D-ala) (periplasm) | Two linked disacharide pentapeptide murein units (uncrosslinked, middle of chain) -> D-Alanine + Two disacharide linked murein units, pentapeptide crosslinked tetrapeptide (A2pm->D-ala) (middle of chain) | extracellular space | - | WP_009358346.1 | -
Murein crosslinking transpeptidase 1B:(A2pm->A2pm) (periplasm) | Two linked disacharide pentapeptide murein units (uncrosslinked, middle of chain) -> D-Alanyl-D-alanine + Two disacharide linked murein units, pentapeptide corsslinked tripeptide (A2pm->A2pm) (middle of chain) | extracellular space | - | WP_009358346.1 | -
Murein polymerizing transglycosylase 2 (three linked units) | Two linked disacharide pentapeptide murein units (uncrosslinked, middle of chain) + Undecaprenyl-diphospho-N-acetylmuramoyl-(N-acetylglucosamine)-L-ala-D-glu-meso-2,6-diaminopimeloyl-D-ala-D-ala -> H+ + Three linked disacharide pentapeptide murein units (uncrosslinked, middle of chain) + Undecaprenyl diphosphate | extracellular space | - | WP_009358346.1 | -
Murein crosslinking transpeptidase 1A:(A2pm->D-ala) (periplasm) | Three linked disacharide pentapeptide murein units (uncrosslinked, middle of chain) -> 2 D-Alanine + Three disacharide linked murein units (pentapeptide crosslinked tetrapeptide (A2pm->D-ala) tetrapeptide corsslinked tetrapeptide (A2pm->D-ala)) (middle of chain) | extracellular space | - | WP_009358346.1 | -
Undecaprenyl-diphosphatase | H2O + Undecaprenyl diphosphate -> H+ + Phosphate + Undecaprenyl phosphate | cytosol | - | WP_035753162.1 | -
Undecaprenol-phosphate galactosephosphotransferase | 2 H+ + Undecaprenyl phosphate + UDPgalactose -> UMP + Undecaprenyl diphosphate galactose | cytosol | - | - | -

Genes: WP_009356733.1, WP_009357466.1, WP_009357986.1, WP_009358560.1, WP_009359478.1, WP_009359532.1, WP_009359313.1, WP_009359605.1, WP_009356557.1, WP_009357076.1, WP_009357159.1, WP_009356260.1, WP_035751710.1, WP_035752108.1, WP_009359616.1, WP_035752118.1, WP_009356511.1, WP_009358346.1, WP_009359462.1, WP_035753192.1, WP_009356852.1, WP_009356853.1, WP_035752349.1, WP_009357406.1, WP_009358619.1, WP_009358620.1, WP_035753162.1, WP_083874986.1

Subsystem: Cell Envelope Biosynthesis